Base excision repair - Lemur catta (Ring-tailed lemur)
KEGG pathway lcat03410
Organism: Lemur catta (Ring-tailed lemur) (Eukaryotes > Animals > Mammals > Primates)
The steps and any description are KEGG's general ones. This genome's genes are matched to them by orthology.
Class: Genetic Information Processing > Replication and repair

Base excision repair (BER) is the predominant DNA damage repair pathway for the processing of small base lesions, derived from oxidation and alkylation damages. BER is normally defined as DNA repair initiated by lesion-specific DNA glycosylases and completed by either of the two sub-pathways: short-patch BER where only one nucleotide is replaced and long-patch BER where 2-13 nucleotides are replaced. Each sub-pathway of BER relies on the formation of protein complexes that assemble at the site of the DNA lesion and facilitate repair in a coordinated fashion. This process of complex formation appears to provide an increase in specificity and efficiency to the BER pathway, thereby facilitating the maintenance of genome integrity by preventing the accumulation of highly toxic repair intermediates.

Genes:
POLE (123625602): DNA polymerase epsilon catalytic subunit A isoform X1 [K02324; EC 2.7.7.7]
POLE2 (123649593): DNA polymerase epsilon subunit 2 isoform X1 [K02325; EC 2.7.7.7]
POLE3 (123646507): DNA polymerase epsilon subunit 3 [K02326; EC 2.7.7.7]
POLD1 (123623781): DNA polymerase delta catalytic subunit isoform X1 [K02327; EC 2.7.7.7]
POLD2 (123647603): LOW QUALITY PROTEIN: DNA polymerase delta subunit 2 [K02328]
POLB (123626608): DNA polymerase beta [K02330; EC 2.7.7.7, 4.2.99.-]
POLG (123645150): DNA polymerase subunit gamma-1 isoform X1 [K02332; EC 2.7.7.7]
POLG2 (123620533): DNA polymerase gamma 2 [K02333]
POLD3 (123641038): DNA polymerase delta subunit 3 isoform X1 [K03504]
POLD4 (123642859): DNA polymerase delta subunit 4 [K03505]
POLE4 (123637097): DNA polymerase epsilon subunit 4 isoform X1 [K03506; EC 2.7.7.7]
POLL (123650105): DNA polymerase lambda isoform X1 [K03512; EC 2.7.7.7, 4.2.99.-]
MUTYH (123634209): adenine DNA glycosylase isoform X1 [K03575; EC 3.2.2.31]
UNG (123625898): uracil-DNA glycosylase [K03648; EC 3.2.2.27]
MPG (123631388): DNA-3-methyladenine glycosylase [K03652; EC 3.2.2.21]
OGG1 (123623078): N-glycosylase\/DNA lyase isoform X1 [K03660; EC 3.2.2.-, 4.2.99.18]
FEN1 (123641265): flap endonuclease 1 [K04799; EC 3.1.-.-]
PCNA (123622577): proliferating cell nuclear antigen [K04802]
PARG (123649795): poly(ADP-ribose) glycohydrolase isoform X1 [K07759; EC 3.2.1.143]
PNKP (123623802): bifunctional polynucleotide phosphatase\/kinase isoform X1 [K08073; EC 3.1.3.32, 2.7.1.78]
NEIL1 (123624564): endonuclease 8-like 1 isoform X1 [K10567; EC 3.2.2.-, 4.2.99.18]
NEIL2 (123626544): endonuclease 8-like 2 isoform X1 [K10568; EC 3.2.2.-, 4.2.99.18]
NEIL3 (123638669): endonuclease 8-like 3 isoform X1 [K10569; EC 3.2.2.-, 4.2.99.18]
LIG1 (123623880): DNA ligase 1 isoform X1 [K10747; EC 6.5.1.1, 6.5.1.6, 6.5.1.7]
RFC1 (123637371): replication factor C subunit 1 isoform X1 [K10754]
RFC4 (123630370): replication factor C subunit 4 [K10755]
RFC2 (123632611): replication factor C subunit 2 isoform X1 [K10755]
RFC5 (123626171): replication factor C subunit 5 [K10756]
RFC3 (123648914): replication factor C subunit 3 [K10756]
APEX1 (123621503): DNA-(apurinic or apyrimidinic site) endonuclease [K10771; EC 3.1.11.2]
NTHL1 (123631485): endonuclease III-like protein 1 isoform X1 [K10773; EC 3.2.2.-, 4.2.99.18]
LIG3 (123620331): DNA ligase 3 isoform X1 [K10776; EC 6.5.1.1]
PARP3 (123623214): protein mono-ADP-ribosyltransferase PARP3 isoform X1 [K10798; EC 2.4.2.-]
PARP4 (123649101): protein mono-ADP-ribosyltransferase PARP4 [K10798; EC 2.4.2.-]
SMUG1 (123639740): single-strand selective monofunctional uracil DNA glycosylase [K10800; EC 3.2.2.-]
123647601: single-strand selective monofunctional uracil DNA glycosylase [K10800; EC 3.2.2.-]
MBD4 (123638127): methyl-CpG-binding domain protein 4 [K10801; EC 3.2.2.-]
123621635: high mobility group protein B1-like [K10802]
123626205: high mobility group protein B1-like [K10802]
123628098: high mobility group protein B1-like [K10802]
123628393: high mobility group protein B1-like [K10802]
123639830: high mobility group protein B1-like [K10802]
123643883: high mobility group protein B1-like [K10802]
123645035: high mobility group protein B1 [K10802]
123647770: high mobility group protein B1-like [K10802]
HMGB1 (123649149): high mobility group protein B1 [K10802]
XRCC1 (123624023): DNA-repair protein XRCC1 [K10803]
TDP1 (123645679): tyrosyl-DNA phosphodiesterase 1 [K10862; EC 3.1.4.-]
APTX (123646225): aprataxin isoform X1 [K10863; EC 3.6.1.70, 3.6.1.71, 3.6.1.72]
ADPRS (123635771): ADP-ribose glycohydrolase ARH3 [K11687; EC 3.2.1.143]
TDG (123639361): G\/T mismatch-specific thymine DNA glycosylase isoform X1 [K20813; EC 3.2.2.29]
PARP1 (123627536): poly [ADP-ribose] polymerase 1 [K24070; EC 2.4.2.30]
PARP2 (123621537): poly [ADP-ribose] polymerase 2 isoform X1 [K28005; EC 2.4.2.30]
